Urea degradation in Helicobacter mehlei

Class: Nitrogen metabolism. Proteins placed by automatic annotation (unreviewed entries).

Sub-pathway: CO(2) and NH(3) from urea (urease route)
Step 1 of 1: urease (EC 3.5.1.5). Genes: ureB (FNE76_06970, A0A553UL00), ureA (FNE76_06975, A0A553ULF5)
  urea + 2 H2O + H(+) = hydrogencarbonate + 2 NH4(+) [RHEA:20557]
